Organism: Bartonella rochalimae ATCC BAA-1498. Proteins placed by automatic annotation (unreviewed entries).

Sub-pathway: 7,8-dihydroneopterin triphosphate from GTP
Step 1 of 1: GTP cyclohydrolase I (EC 3.5.4.16). Genes: folE (O99_00304, E6YLZ5)
  GTP + H2O = 7,8-dihydroneopterin 3'-triphosphate + formate + H(+) [RHEA:17473]

Pathway: 7,8-dihydroneopterin triphosphate biosynthesis (cofactor biosynthesis) in Bartonella rochalimae ATCC BAA-1498.
